Organism: Bifidobacterium primatium. Proteins placed by automatic annotation (unreviewed entries).

Sub-pathway: phenylpyruvate from prephenate
Step 1 of 1: prephenate dehydratase (EC 4.2.1.51). Genes: CS006_08575 (A0A2M9H740)
  prephenate + H(+) = 3-phenylpyruvate + CO2 + H2O [RHEA:21648]

Pathway: L-phenylalanine biosynthesis (amino-acid biosynthesis) in Bifidobacterium primatium.
